L-proline biosynthesis in Novipirellula galeiformis

Class: Amino-acid biosynthesis. Proteins placed by automatic annotation (unreviewed entries).

Sub-pathway: L-glutamate 5-semialdehyde from L-glutamate
Step 1 of 2: glutamate 5-kinase (EC 2.7.2.11). Genes: proB (Pla52o_31560, A0A5C6CD06)
  L-glutamate + ATP = L-glutamyl 5-phosphate + ADP [RHEA:14877]
Step 2 of 2: glutamate-5-semialdehyde dehydrogenase (EC 1.2.1.41). Genes: proA_1 (Pla52o_19540, A0A5C6CL46)
  L-glutamate 5-semialdehyde + phosphate + NADP(+) = L-glutamyl 5-phosphate + NADPH + H(+) [RHEA:19541]

Sub-pathway: L-proline from L-glutamate 5-semialdehyde
Step 1 of 1: pyrroline-5-carboxylate reductase (EC 1.5.1.2). Genes: proC (Pla52o_18650, A0A5C6CI49)
  L-proline + NAD(+) = (S)-1-pyrroline-5-carboxylate + NADH + 2 H(+) [RHEA:14105]
  L-proline + NADP(+) = (S)-1-pyrroline-5-carboxylate + NADPH + 2 H(+) [RHEA:14109]
